Organism: Phaseolus vulgaris
Source: PlantRegMap
Method: promoter motif matches that lie in conserved elements or pass the FunTFBS conservation filter

Targets with a functional binding site (FunTFBS) (188):
Phvul.001G006300, Phvul.001G007200, Phvul.001G008100, Phvul.001G009900, Phvul.001G019600, Phvul.001G022300, Phvul.001G023400, Phvul.001G025000, Phvul.001G044300, Phvul.001G044500, Phvul.001G090100, Phvul.001G094800, Phvul.001G094900, Phvul.001G100200, Phvul.001G101100, Phvul.001G110200, Phvul.001G110600, Phvul.001G160200, Phvul.001G165600, Phvul.001G174200, Phvul.001G213900, Phvul.001G242500, Phvul.002G009700, Phvul.002G019500, Phvul.002G036100,
Phvul.002G036900, Phvul.002G053600, Phvul.002G057100, Phvul.002G058700, Phvul.002G062600, Phvul.002G072200, Phvul.002G084900, Phvul.002G099500, Phvul.002G101200, Phvul.002G146500, Phvul.002G160400, Phvul.002G167800, Phvul.002G186600, Phvul.002G209100, Phvul.002G212300, Phvul.002G248300, Phvul.002G253900, Phvul.002G269700, Phvul.002G269900, Phvul.002G270000, Phvul.002G270700, Phvul.002G276200, Phvul.002G277200, Phvul.002G283800, Phvul.002G293700,
Phvul.002G299100, Phvul.002G318700, Phvul.003G000300, Phvul.003G005900, Phvul.003G029900, Phvul.003G043300, Phvul.003G057700, Phvul.003G065200, Phvul.003G098700, Phvul.003G110400, Phvul.003G130200, Phvul.003G146800, Phvul.003G200500, Phvul.003G233200, Phvul.003G235800, Phvul.003G257700, Phvul.003G266600, Phvul.003G282700, Phvul.004G002000, Phvul.004G008900, Phvul.004G025800, Phvul.004G060000, Phvul.004G070100, Phvul.004G083600, Phvul.004G131500,
Phvul.004G131600, Phvul.004G142200, Phvul.004G147800, Phvul.004G176000, Phvul.005G013900, Phvul.005G017000, Phvul.005G038800, Phvul.005G071900, Phvul.005G108800, Phvul.005G115900, Phvul.005G118700, Phvul.005G120600, Phvul.005G125000, Phvul.005G139100, Phvul.005G142900, Phvul.005G173600, Phvul.005G183700, Phvul.006G035400, Phvul.006G045300, Phvul.006G047600, Phvul.006G059600, Phvul.006G074600, Phvul.006G087000, Phvul.006G105700, Phvul.006G107400,
Phvul.006G145300, Phvul.006G146700, Phvul.006G148000, Phvul.006G158200, Phvul.006G168500, Phvul.006G182400, Phvul.006G183100, Phvul.006G183200, Phvul.006G199500, Phvul.006G215500, Phvul.007G011700, Phvul.007G014100, Phvul.007G019100, Phvul.007G027000, Phvul.007G029200, Phvul.007G034400, Phvul.007G035000, Phvul.007G055300, Phvul.007G057900, Phvul.007G070700, Phvul.007G105800, Phvul.007G161000, Phvul.007G169300, Phvul.007G172900, Phvul.007G180200,
Phvul.007G256100, Phvul.007G278500, Phvul.008G007800, Phvul.008G024600, Phvul.008G049800, Phvul.008G052600, Phvul.008G056200, Phvul.008G061000, Phvul.008G062000, Phvul.008G070400, Phvul.008G084100, Phvul.008G099300, Phvul.008G104000, Phvul.008G107400, Phvul.008G111000, Phvul.008G119300, Phvul.008G148400, Phvul.008G225900, Phvul.008G247400, Phvul.008G253300, Phvul.008G258300, Phvul.009G013400, Phvul.009G016600, Phvul.009G017000, Phvul.009G025200,
Phvul.009G026600, Phvul.009G062100, Phvul.009G080300, Phvul.009G081900, Phvul.009G090200, Phvul.009G109600, Phvul.009G144300, Phvul.009G149500, Phvul.009G157300, Phvul.009G162100, Phvul.009G199200, Phvul.009G203000, Phvul.009G209700, Phvul.009G240900, Phvul.009G241800, Phvul.010G041800, Phvul.010G081100, Phvul.010G087600, Phvul.010G094600, Phvul.010G111200, Phvul.010G117100, Phvul.010G140500, Phvul.010G153600, Phvul.010G156700, Phvul.011G029400,
Phvul.011G039000, Phvul.011G042800, Phvul.011G056100, Phvul.011G056800, Phvul.011G056900, Phvul.011G064200, Phvul.011G092800, Phvul.011G120900, Phvul.011G121500, Phvul.011G129300, Phvul.011G171100, Phvul.011G180900, Phvul.011G210200

Targets with a motif in a conserved element (330):
Phvul.001G192900, Phvul.011G182100, Phvul.009G050400, Phvul.002G122800, Phvul.001G211100, Phvul.003G187200, Phvul.007G272900, Phvul.008G209600, Phvul.009G198900, Phvul.002G299800, Phvul.002G011200, Phvul.006G120400, Phvul.002G126400, Phvul.003G030900, Phvul.008G233600, Phvul.011G050100, Phvul.011G150500, Phvul.001G171100, Phvul.009G058500, Phvul.002G247000, Phvul.005G021200, Phvul.008G051200, Phvul.007G189900, Phvul.009G113700, Phvul.003G045600,
Phvul.008G234800, Phvul.001G197900, Phvul.001G164500, Phvul.006G074500, Phvul.002G320400, Phvul.004G141400, Phvul.009G239100, Phvul.009G063200, Phvul.003G233700, Phvul.002G141900, Phvul.007G218200, Phvul.002G241200, Phvul.011G034800, Phvul.003G018100, Phvul.010G130800, Phvul.008G125700, Phvul.003G189600, Phvul.001G220900, Phvul.001G266600, Phvul.006G212000, Phvul.004G110200, Phvul.002G282200, Phvul.001G216400, Phvul.004G032000, Phvul.010G086600,
Phvul.004G162800, Phvul.007G128100, Phvul.007G016500, Phvul.007G008200, Phvul.007G101400, Phvul.009G040500, Phvul.002G292000, Phvul.002G151400, Phvul.009G035100, Phvul.011G062200, Phvul.002G280500, Phvul.008G111100, Phvul.003G255700, Phvul.002G240700, Phvul.002G110500, Phvul.002G085900, Phvul.008G046700, Phvul.011G006000, Phvul.001G218700, Phvul.010G071100, Phvul.008G052800, Phvul.009G055500, Phvul.001G261300, Phvul.005G111000, Phvul.001G124100,
Phvul.008G108300, Phvul.011G125400, Phvul.008G003600, Phvul.007G037300, Phvul.005G043300, Phvul.005G093800, Phvul.006G048400, Phvul.011G023700, Phvul.002G033900, Phvul.002G141700, Phvul.001G199700, Phvul.002G245400, Phvul.002G207900, Phvul.001G001500, Phvul.001G036900, Phvul.002G268200, Phvul.006G058100, Phvul.002G206300, Phvul.008G257700, Phvul.001G210000, Phvul.005G165300, Phvul.007G002200, Phvul.002G004400, Phvul.011G009900, Phvul.008G019000,
Phvul.006G133900, Phvul.007G038600, Phvul.007G240100, Phvul.009G213200, Phvul.002G223900, Phvul.003G189900, Phvul.005G113700, Phvul.002G088200, Phvul.001G119900, Phvul.007G032400, Phvul.008G013800, Phvul.001G053400, Phvul.003G279500, Phvul.008G010300, Phvul.010G108400, Phvul.011G042200, Phvul.005G107100, Phvul.001G009800, Phvul.006G104800, Phvul.011G027200, Phvul.008G179300, Phvul.002G057300, Phvul.010G021300, Phvul.002G258000, Phvul.004G156300,
Phvul.006G180400, Phvul.002G158100, Phvul.007G002300, Phvul.007G011500, Phvul.009G216800, Phvul.009G144200, Phvul.003G155500, Phvul.001G171900, Phvul.002G143900, Phvul.010G150500, Phvul.009G026000, Phvul.006G070000, Phvul.007G161500, Phvul.011G150600, Phvul.001G264100, Phvul.009G053600, Phvul.008G273200, Phvul.006G221300, Phvul.002G021300, Phvul.008G172700, Phvul.008G232400, Phvul.010G123900, Phvul.001G089200, Phvul.006G047200, Phvul.002G168600,
Phvul.004G155900, Phvul.005G020100, Phvul.009G106000, Phvul.003G147100, Phvul.011G121000, Phvul.006G126000, Phvul.005G173400, Phvul.006G121600, Phvul.009G054200, Phvul.002G079500, Phvul.009G156300, Phvul.005G091400, Phvul.009G016900, Phvul.002G034000, Phvul.008G043000, Phvul.011G147300, Phvul.007G211300, Phvul.009G021700, Phvul.005G017100, Phvul.011G177600, Phvul.011G174000, Phvul.002G185100, Phvul.003G157900, Phvul.011G214500, Phvul.009G146200,
Phvul.006G170800, Phvul.001G047200, Phvul.011G126500, Phvul.007G179700, Phvul.003G248500, Phvul.002G332400, Phvul.005G027500, Phvul.008G107800, Phvul.002G155300, Phvul.002G036700, Phvul.001G262100, Phvul.002G203000, Phvul.008G008700, Phvul.002G018100, Phvul.006G178200, Phvul.003G050400, Phvul.006G173900, Phvul.007G277300, Phvul.001G083300, Phvul.007G183900, Phvul.002G133000, Phvul.002G209200, Phvul.009G249500, Phvul.007G186600, Phvul.007G224200,
Phvul.003G283700, Phvul.002G028900, Phvul.008G222400, Phvul.001G070500, Phvul.011G024500, Phvul.007G078800, Phvul.004G147200, Phvul.003G130500, Phvul.010G132300, Phvul.010G157300, Phvul.002G035100, Phvul.007G239400, Phvul.007G219200, Phvul.006G049400, Phvul.009G194400, Phvul.001G165300, Phvul.007G080200, Phvul.003G202000, Phvul.002G302600, Phvul.007G215300, Phvul.008G093500, Phvul.009G112800, Phvul.010G094400, Phvul.007G014700, Phvul.003G025100,
Phvul.003G102800, Phvul.001G137100, Phvul.011G038000, Phvul.006G101400, Phvul.003G167000, Phvul.009G143400, Phvul.008G115200, Phvul.002G176500, Phvul.003G233800, Phvul.001G088200, Phvul.002G102600, Phvul.003G237800, Phvul.001G018000, Phvul.002G019200, Phvul.011G076800, Phvul.005G088500, Phvul.011G013900, Phvul.003G082400, Phvul.008G027800, Phvul.009G056800, Phvul.002G056100, Phvul.005G013600, Phvul.009G201400, Phvul.011G019700, Phvul.006G060700,
Phvul.001G003400, Phvul.009G154300, Phvul.003G284100, Phvul.010G039400, Phvul.002G235300, Phvul.010G158800, Phvul.009G246100, Phvul.003G026000, Phvul.004G125900, Phvul.002G004500, Phvul.007G193900, Phvul.008G185600, Phvul.007G125600, Phvul.009G204500, Phvul.002G308200, Phvul.011G045600, Phvul.002G021100, Phvul.003G089800, Phvul.008G259900, Phvul.009G157500, Phvul.011G124800, Phvul.002G317500, Phvul.007G115600, Phvul.006G182900, Phvul.011G126600,
Phvul.001G241400, Phvul.007G279800, Phvul.009G261100, Phvul.004G082600, Phvul.008G098900, Phvul.007G025400, Phvul.008G289800, Phvul.008G255700, Phvul.008G272700, Phvul.011G211400, Phvul.007G084500, Phvul.003G028700, Phvul.008G137500, Phvul.002G076900, Phvul.001G038800, Phvul.002G027300, Phvul.002G254500, Phvul.007G196500, Phvul.009G229500, Phvul.003G194400, Phvul.008G098400, Phvul.004G092000, Phvul.002G176300, Phvul.001G190400, Phvul.009G116100,
Phvul.011G092900, Phvul.011G216700, Phvul.003G259100, Phvul.003G139700, Phvul.008G278600, Phvul.009G121300, Phvul.001G196300, Phvul.001G140200, Phvul.001G161500, Phvul.002G270600, Phvul.002G035500, Phvul.003G224200, Phvul.003G221700, Phvul.005G038900, Phvul.011G071500, Phvul.009G130500, Phvul.011G212400, Phvul.002G293400, Phvul.011G124500, Phvul.011G029700, Phvul.007G215400, Phvul.003G273900, Phvul.007G091600, Phvul.009G084400, Phvul.001G131200,
Phvul.002G304600, Phvul.009G108600, Phvul.006G013700, Phvul.010G075600, Phvul.001G212200

Regulon: Phvul.011G162900 targets
